# Smc3
Organism: Rattus norvegicus (translated from human by orthology)
Evidence: text mining, prediction, high-throughput screens or automatic expansion of pathway diagrams; not curated as such by hand
Identifier: P97690
Protein name: Structural maintenance of chromosomes protein 3

Text-mined or predicted regulation:
- Phosphorylation at Ser1065 by A6J4J4 [KEA; PMID 17570479]; Prkdc [KEA; PMID 17570479]
- Phosphorylation at Ser1067 by A6J4J4 [KEA; PMID 17570479]; Prkdc [KEA; PMID 17570479]
- Phosphorylation at Ser1074 by Tgfbr2 [PhosphoNetworks]